[NiFe] hydrogenase maturation in Ruegeria intermedia

Class: Protein modification. Proteins placed by automatic annotation (unreviewed entries).

Member. Genes: SAMN05444279_13125 (A0A1M5B2I2)
  C-terminal L-cysteinyl-[HypE protein] + carbamoyl phosphate + ATP + H2O = C-terminal S-carboxamide-L-cysteinyl-[HypE protein] + AMP + phosphate + diphosphate + H(+) [RHEA:55636]
